Isopentenyl diphosphate biosynthesis via DXP pathway in Brachybacterium paraconglomeratum

Class: Isoprenoid biosynthesis. Proteins placed by automatic annotation (unreviewed entries).

Sub-pathway: isopentenyl diphosphate from 1-deoxy-D-xylulose 5-phosphate
Step 1 of 6: 1-deoxy-D-xylulose-5-phosphate reductoisomerase (EC 1.1.1.267). Genes: dxr (DS079_01790, A0A426SPX5)
  2-C-methyl-D-erythritol 4-phosphate + NADP(+) = 1-deoxy-D-xylulose 5-phosphate + NADPH + H(+) [RHEA:13717]
Step 3 of 6: 4-(cytidine 5'-diphospho)-2-C-methyl-D-erythritol kinase (EC 2.7.1.148). Genes: ispE (DS079_00125, A0A3R8SFK1)
  4-CDP-2-C-methyl-D-erythritol + ATP = 4-CDP-2-C-methyl-D-erythritol 2-phosphate + ADP + H(+) [RHEA:18437]
Step 4 of 6: 2-C-methyl-D-erythritol 2,4-cyclodiphosphate synthase (EC 4.6.1.12). Genes: ispF (DS079_02325, A0A426SPQ6)
  4-CDP-2-C-methyl-D-erythritol 2-phosphate = 2-C-methyl-D-erythritol 2,4-cyclic diphosphate + CMP [RHEA:23864]
Step 5 of 6: (E)-4-hydroxy-3-methylbut-2-enyl-diphosphate synthase (flavodoxin) (EC 1.17.7.3). Genes: ispG (DS079_01780, A0A3R8QQE8)
  (2E)-4-hydroxy-3-methylbut-2-enyl diphosphate + oxidized [flavodoxin] + H2O + 2 H(+) = 2-C-methyl-D-erythritol 2,4-cyclic diphosphate + reduced [flavodoxin] [RHEA:43604]
Step 6 of 6: 4-hydroxy-3-methylbut-2-enyl diphosphate reductase (EC 1.17.7.4). Genes: ispH (DS079_08305, A0A3R8SE39)
  dimethylallyl diphosphate + 2 oxidized [2Fe-2S]-[ferredoxin] + H2O = (2E)-4-hydroxy-3-methylbut-2-enyl diphosphate + 2 reduced [2Fe-2S]-[ferredoxin] + 2 H(+) [RHEA:24825]
  isopentenyl diphosphate + 2 oxidized [2Fe-2S]-[ferredoxin] + H2O = (2E)-4-hydroxy-3-methylbut-2-enyl diphosphate + 2 reduced [2Fe-2S]-[ferredoxin] + 2 H(+) [RHEA:24488]
